Spermidine biosynthesis in Simiaoa sunii

Class: Amine and polyamine biosynthesis. Proteins placed by automatic annotation (unreviewed entries).

Sub-pathway: spermidine from putrescine
Step 1 of 1: spermidine synthase (EC 2.5.1.16). Genes: speE (H9Q77_11005, A0A7G9FSU7)
  S-adenosyl 3-(methylsulfanyl)propylamine + putrescine = S-methyl-5'-thioadenosine + spermidine + H(+) [RHEA:12721]
